One subsystem of EMBL GEMs Desulfoluna spongiiphila AA1, a genome-scale metabolic model of Desulfoluna spongiiphila AA1: 71 reactions and 87 genes.
The model file names no subsystems; reactions are grouped by the subsystem or pathway that their identifiers have in BiGG, VMH, KEGG or MetaCyc, so a group may be only a fragment of its pathway.

1. 2 Phosphoglycolate transport inout via proton symport
   H+ [extracellular space] + 2-Phosphoglycolate [extracellular space] <=> 2-Phosphoglycolate [cytosol] + H+ [cytosol]

2. 5 Methylthio D ribose transport inout via proton symport
   5-Methylthio-D-ribose [extracellular space] + H+ [extracellular space] <=> 5-Methylthio-D-ribose [cytosol] + H+ [cytosol]

3. 4 aminobenzoate extracellular to cytosol
   4-Aminobenzoate [extracellular space] <=> 4-Aminobenzoate [cytosol]

4. Adenosine transport in via proton symport
   Adenosine [extracellular space] + H+ [extracellular space] => Adenosine [cytosol] + H+ [cytosol]
   Genes: WP_092214162.1

5. Agmatine/putrescine antiporter (periplasm)
   Putrescine [cytosol] + Agmatine [periplasm] <=> Agmatine [cytosol] + Putrescine [periplasm]
   Genes: WP_092210857.1

6. L-alanine transport via ABC system
   ATP [cytosol] + H2O [cytosol] + L-Alanine [extracellular space] => ADP [cytosol] + L-Alanine [cytosol] + H+ [cytosol] + Phosphate [cytosol]
   Genes: WP_092212489.1 and WP_092213723.1 and WP_092213725.1 and WP_092213727.1 and WP_092213818.1

7. L aspartate reversible transport via proton symport
   L-Aspartate [extracellular space] + H+ [extracellular space] <=> L-Aspartate [cytosol] + H+ [cytosol]
   Genes: WP_092211894.1

8. Cadmium transport out via ABC system, EC 3.6.3.46
   ATP [cytosol] + Cadmium [cytosol] + H2O [cytosol] => ADP [cytosol] + H+ [cytosol] + Phosphate [cytosol] + Cadmium [extracellular space]
   Genes: WP_092210826.1

9. Citrate transport in via Ni complex
   Citrate [extracellular space] + H+ [extracellular space] + Nickel [extracellular space] => Citrate [cytosol] + H+ [cytosol] + Nickel [cytosol]

10. Cytosine transport in via proton symport
   Cytosine [extracellular space] + H+ [extracellular space] => Cytosine [cytosol] + H+ [cytosol]
   Genes: WP_092209949.1

11. Copper export via ATPase, EC 3.6.3.4
   ATP [cytosol] + Cu2+ [cytosol] + H2O [cytosol] => ADP [cytosol] + H+ [cytosol] + Phosphate [cytosol] + Cu2+ [extracellular space]
   Genes: WP_092211489.1

12. L cystine transport via ABC system
   ATP [cytosol] + H2O [cytosol] + L-Cystathionine [extracellular space] => ADP [cytosol] + L-Cystathionine [cytosol] + H+ [cytosol] + Phosphate [cytosol]

13. Cytidine transport in via proton symport
   Cytidine [extracellular space] + H+ [extracellular space] => Cytidine [cytosol] + H+ [cytosol]
   Genes: WP_092214162.1

14. D-alanine transport via proton symport
   D-Alanine [extracellular space] + H+ [extracellular space] <=> D-Alanine [cytosol] + H+ [cytosol]
   Genes: WP_092210246.1 or WP_092212038.1

15. D-serine transport via proton symport
   H+ [extracellular space] + D-Serine [extracellular space] <=> H+ [cytosol] + D-Serine [cytosol]
   Genes: WP_092212038.1

16. Ethanolamine transport inout via proton symport
   Ethanolamine [extracellular space] + H+ [extracellular space] => Ethanolamine [cytosol] + H+ [cytosol]
   Genes: WP_092210407.1 or WP_092210412.1

17. Iron (II) transport via ABC system
   ATP [cytosol] + H2O [cytosol] + Fe2+ [extracellular space] => ADP [cytosol] + Fe2+ [cytosol] + H+ [cytosol] + Phosphate [cytosol]
   Genes: WP_092212179.1 or WP_092213183.1 or (WP_092212512.1 and WP_092212514.1)

18. Iron (III) transport via ABC system, EC 3.6.3.30
   ATP [cytosol] + H2O [cytosol] + Fe3+ [extracellular space] => ADP [cytosol] + Fe3+ [cytosol] + H+ [cytosol] + Phosphate [cytosol]
   Genes: WP_092210942.1 and WP_092210944.1 and WP_092211067.1

19. D-fructose transport via PEP:Pyr PTS
   Phosphoenolpyruvate [cytosol] + D-Fructose [extracellular space] => D-Fructose 1-phosphate [cytosol] + Pyruvate [cytosol]
   Genes: WP_092215286.1 or (WP_092209091.1 and WP_092209628.1 and WP_092215286.1)

20. Glucose 1 phosphate transport via phosphate antiport
   2 Phosphate [cytosol] + D-Glucose 1-phosphate [extracellular space] => D-Glucose 1-phosphate [cytosol] + 2 Phosphate [extracellular space]

21. D-galactonate transport via proton symport, reversible
   D-Galactonate [extracellular space] + H+ [extracellular space] <=> D-Galactonate [cytosol] + H+ [cytosol]

22. L-glutamine transport via ABC system, EC 3.6.3.21
   ATP [cytosol] + H2O [cytosol] + L-Glutamine [extracellular space] => ADP [cytosol] + L-Glutamine [cytosol] + H+ [cytosol] + Phosphate [cytosol]
   Genes: WP_092207689.1 and WP_092210359.1 and WP_092215784.1

23. L-glutamate transport via ABC system, EC 3.6.3.21
   ATP [cytosol] + H2O [cytosol] + L-Glutamate [extracellular space] => ADP [cytosol] + L-Glutamate [cytosol] + H+ [cytosol] + Phosphate [cytosol]
   Genes: WP_092209647.1 and WP_092209909.1

24. L glutamate transport via proton symport  reversible
   L-Glutamate [extracellular space] + H+ [extracellular space] <=> L-Glutamate [cytosol] + H+ [cytosol]
   Genes: WP_092211894.1 or WP_092214572.1

25. Na+/glutamate symport
   L-Glutamate [extracellular space] + Sodium [extracellular space] => L-Glutamate [cytosol] + Sodium [cytosol]
   Genes: WP_092211894.1

26. Glycine transport via ABC system
   ATP [cytosol] + H2O [cytosol] + Glycine [periplasm] => ADP [cytosol] + Glycine [cytosol] + H+ [cytosol] + Phosphate [cytosol]
   Genes: WP_092211898.1 and WP_092211900.1 and WP_092211902.1 and WP_092211904.1

27. Glycine betaine transport via ABC system
   ATP [cytosol] + H2O [cytosol] + Glycine betaine [extracellular space] => ADP [cytosol] + Glycine betaine [cytosol] + H+ [cytosol] + Phosphate [cytosol]
   Genes: WP_092210219.1 and WP_092210220.1 and WP_092210221.1

28. Glycine betaine transport via proton symport, reversible
   Glycine betaine [extracellular space] + H+ [extracellular space] <=> Glycine betaine [cytosol] + H+ [cytosol]
   Genes: WP_092207797.1 or WP_092209300.1 or WP_092211627.1

29. Sn-Glycerol 3-phosphate transport via ABC system, EC 3.6.3.20
   ATP [cytosol] + H2O [cytosol] + Glycerol 3-phosphate [extracellular space] => ADP [cytosol] + Glycerol 3-phosphate [cytosol] + H+ [cytosol] + Phosphate [cytosol]
   Genes: WP_092211128.1 and WP_092211129.1 and WP_092211130.1 and WP_092211131.1

30. Glycogen transport in
   Glycogen [extracellular space] => Glycogen [cytosol]

31. Glycerol transport via uniport (facilitated diffusion)
   Glycerol [extracellular space] => Glycerol [cytosol]
   Genes: WP_092210564.1

32. Hexadecanoate transport via proton symport
   H+ [extracellular space] + Hexadecanoate (n-C16:0) [extracellular space] => H+ [cytosol] + Hexadecanoate (n-C16:0) [cytosol]
   Genes: WP_092213214.1

33. Hexadecanoate transport via proton symport
   H+ [periplasm] + Hexadecanoate (n-C16:0) [periplasm] => H+ [cytosol] + Hexadecanoate (n-C16:0) [cytosol]
   Genes: WP_092210381.1 or WP_092213214.1

34. L-isoleucine transport via ABC system
   ATP [cytosol] + H2O [cytosol] + L-Isoleucine [extracellular space] => ADP [cytosol] + H+ [cytosol] + L-Isoleucine [cytosol] + Phosphate [cytosol]
   Genes: WP_092212489.1 and WP_092213723.1 and WP_092213725.1 and WP_092213727.1 and WP_092213818.1

35. L isoleucine reversible transport via proton symport
   H+ [extracellular space] + L-Isoleucine [extracellular space] <=> H+ [cytosol] + L-Isoleucine [cytosol]
   Genes: WP_092211069.1

36. Inositol transport in via proton symport
   H+ [extracellular space] + Myo-Inositol [extracellular space] <=> H+ [cytosol] + Myo-Inositol [cytosol]

37. Potassium transport via uniport (facilitated diffusion)
   Potassium [extracellular space] => Potassium [cytosol]
   Genes: WP_092208304.1

38. L-leucine transport via ABC system
   ATP [cytosol] + H2O [cytosol] + L-Leucine [extracellular space] => ADP [cytosol] + H+ [cytosol] + L-Leucine [cytosol] + Phosphate [cytosol]
   Genes: WP_092212489.1 and WP_092213723.1 and WP_092213725.1 and WP_092213727.1 and WP_092213818.1

39. L leucine reversible transport via proton symport
   H+ [extracellular space] + L-Leucine [extracellular space] <=> H+ [cytosol] + L-Leucine [cytosol]
   Genes: WP_092211069.1

40. L lysine transport out via proton antiport reversible
   L-Lysine [cytosol] + H+ [extracellular space] => H+ [cytosol] + L-Lysine [extracellular space]
   Genes: WP_092207156.1

41. Malate HNa lactate antiporter
   L-Lactate [cytosol] + Sodium [cytosol] + 2 H+ [extracellular space] + L-Malate [extracellular space] => 2 H+ [cytosol] + L-Malate [cytosol] + L-Lactate [extracellular space] + Sodium [extracellular space]
   Genes: WP_092212769.1

42. Namalate symporter
   L-Malate [extracellular space] + Sodium [extracellular space] => L-Malate [cytosol] + Sodium [cytosol]
   Genes: WP_092210344.1

43. Mannotetraose transport via ABC transporter
   ATP [cytosol] + H2O [cytosol] + Mannotetraose [extracellular space] => ADP [cytosol] + H+ [cytosol] + Phosphate [cytosol] + Mannotetraose [cytosol]

44. Magnesium transport in/out via permease (no H+)
   Magnesium [extracellular space] => Magnesium [cytosol]
   Genes: WP_092211084.1 or WP_092213796.1

45. Molybdate transport via ABC system, EC 3.6.3.29
   ATP [cytosol] + H2O [cytosol] + Molybdate [extracellular space] => ADP [cytosol] + H+ [cytosol] + Molybdate [cytosol] + Phosphate [cytosol]
   Genes: (WP_092209507.1 and WP_092211295.1 and WP_092211467.1 and WP_092212650.1) or (WP_092211295.1 and WP_092211296.1 and WP_092211467.1 and WP_092212650.1)

46. Methanesulfonate transport via ABC system
   ATP [cytosol] + H2O [cytosol] + Methanesulfonate [extracellular space] => ADP [cytosol] + H+ [cytosol] + Methanesulfonate [cytosol] + Phosphate [cytosol]
   Genes: WP_092208772.1 and WP_092208774.1 and WP_092215571.1

47. Sodium proton antiporter (H:NA is 2)
   Sodium [cytosol] + 2 H+ [extracellular space] => 2 H+ [cytosol] + Sodium [extracellular space]
   Genes: WP_092213941.1

48. Ammonia ireversible transport (periplasm)
   H+ [periplasm] + Ammonium [periplasm] => H+ [cytosol] + Ammonium [cytosol]
   Genes: WP_092210940.1

49. O-antigen unit (O5) translocase
   H+ [periplasm] + Undecaprenyl diphosphate galactose-rhamnose-mannose-abequose-acetyl [cytosol] => H+ [cytosol] + Undecaprenyl diphosphate galactose-rhamnose-mannose-abequose-acetyl [periplasm]

50. O-antigen unit (O5) translocase
   Undecaprenyl diphosphate galactose-rhamnose-mannose-abequose-acetyl [periplasm] => Undecaprenyl diphosphate galactose-rhamnose-mannose-abequose-acetyl [extracellular space]

51. Octadecanoate transport via proton symport
   H+ [extracellular space] + Octadecanoate (n-C18:0) [extracellular space] => H+ [cytosol] + Octadecanoate (n-C18:0) [cytosol]
   Genes: WP_092213214.1

52. Octadecanoate transport via proton symport
   H+ [periplasm] + Octadecanoate (n-C18:0) [periplasm] => H+ [cytosol] + Octadecanoate (n-C18:0) [cytosol]
   Genes: WP_092215885.1

53. Octadecenoate transport via proton symport
   H+ [periplasm] + Octadecenoate (n-C18:1) [periplasm] => H+ [cytosol] + Octadecenoate (n-C18:1) [cytosol]
   Genes: WP_092215885.1

54. PACt2r
   H+ [extracellular space] + Phenylacetic acid [extracellular space] <=> H+ [cytosol] + Phenylacetic acid [cytosol]

55. Phosphate transport via ABC system, EC 3.6.3.27
   ATP [cytosol] + H2O [cytosol] + Phosphate [extracellular space] => ADP [cytosol] + H+ [cytosol] + 2 Phosphate [cytosol]
   Genes: WP_092211782.1 or (WP_092211775.1 and WP_092211777.1 and WP_092211779.1 and WP_092211782.1)

56. Phosphate transport in/out via three Na+ symporter
   3 Sodium [extracellular space] + Phosphate [extracellular space] => 3 Sodium [cytosol] + Phosphate [cytosol]
   Genes: WP_092213209.1

57. L-proline transport via ABC system
   ATP [cytosol] + H2O [cytosol] + L-Proline [extracellular space] => ADP [cytosol] + H+ [cytosol] + Phosphate [cytosol] + L-Proline [cytosol]
   Genes: WP_092210219.1 and WP_092210220.1 and WP_092210221.1

58. D-ribose transport via ABC system, EC 3.6.3.17
   ATP [cytosol] + H2O [cytosol] + D-Ribose [extracellular space] => ADP [cytosol] + H+ [cytosol] + Phosphate [cytosol] + D-Ribose [cytosol]
   Genes: WP_092208917.1 and WP_092208919.1 and WP_092208921.1 and WP_092208923.1

59. Ferredoxin:NAD oxidoreductase ( 2 protons traslocation)
   3 H+ [cytosol] + Nicotinamide adenine dinucleotide [cytosol] + Ferredoxin (reduced form 4:2) [cytosol] => Nicotinamide adenine dinucleotide - reduced [cytosol] + 2 H+ [extracellular space] + Ferredoxin (oxidized form 4:2) [cytosol]
   Genes: WP_092211330.1 and WP_092211480.1 and WP_092211483.1 and WP_092211484.1 and WP_092211486.1 and WP_092211487.1

60. Sulfate transport in via proton symport
   H+ [extracellular space] + Sulfate [extracellular space] => H+ [cytosol] + Sulfate [cytosol]
   Genes: WP_092211701.1 or WP_092213205.1 or WP_092214619.1

61. Sulfur diffusion
   Sulfur [extracellular space] <=> Sulfur [cytosol]
   Genes: none (spontaneous)

62. Sulfate transport via ABC system, EC 3.6.3.25
   ATP [cytosol] + H2O [cytosol] + Sulfate [extracellular space] => ADP [cytosol] + H+ [cytosol] + Phosphate [cytosol] + Sulfate [cytosol]
   Genes: (WP_092209507.1 and WP_092211295.1 and WP_092211467.1 and WP_092212650.1) or (WP_092211295.1 and WP_092211296.1 and WP_092211467.1 and WP_092212650.1)

63. Thiamine transport via ABC system
   ATP [cytosol] + H2O [cytosol] + Thiamin [extracellular space] => ADP [cytosol] + H+ [cytosol] + Phosphate [cytosol] + Thiamin [cytosol]
   Genes: WP_092207733.1 and WP_092207735.1 and WP_092209507.1

64. Thymidine transport in via proton symport
   H+ [extracellular space] + Thymidine [extracellular space] => H+ [cytosol] + Thymidine [cytosol]
   Genes: WP_092214162.1

65. Thiosulfate transport via ABC system, EC 3.6.3.25
   ATP [cytosol] + H2O [cytosol] + Thiosulfate [extracellular space] => ADP [cytosol] + H+ [cytosol] + Phosphate [cytosol] + Thiosulfate [cytosol]
   Genes: (WP_092209507.1 and WP_092211295.1 and WP_092211467.1 and WP_092212650.1) or (WP_092211295.1 and WP_092211296.1 and WP_092211467.1 and WP_092212650.1)

66. Tetradecanoate transport via proton symport
   H+ [extracellular space] + Tetradecanoate (n-C14:0) [extracellular space] => H+ [cytosol] + Tetradecanoate (n-C14:0) [cytosol]
   Genes: WP_092213214.1

67. Uracil transport in via proton symport
   H+ [extracellular space] + Uracil [extracellular space] => H+ [cytosol] + Uracil [cytosol]
   Genes: WP_092210748.1

68. Urate permease
   H+ [extracellular space] + Urate [extracellular space] <=> H+ [cytosol] + Urate [cytosol]

69. L-valine transport via ABC system
   ATP [cytosol] + H2O [cytosol] + L-Valine [extracellular space] => ADP [cytosol] + H+ [cytosol] + Phosphate [cytosol] + L-Valine [cytosol]
   Genes: WP_092212489.1 and WP_092213723.1 and WP_092213725.1 and WP_092213727.1 and WP_092213818.1

70. L valine reversible transport via proton symport
   H+ [extracellular space] + L-Valine [extracellular space] <=> H+ [cytosol] + L-Valine [cytosol]
   Genes: WP_092211069.1

71. D-xylose transport in via proton symport
   H+ [extracellular space] + D-Xylose [extracellular space] => H+ [cytosol] + D-Xylose [cytosol]

Genes: WP_092214162.1, WP_092210857.1, WP_092212489.1, WP_092213723.1, WP_092213725.1, WP_092213727.1, WP_092213818.1, WP_092211894.1, WP_092210826.1, WP_092209949.1, WP_092211489.1, WP_092210246.1, WP_092212038.1, WP_092210407.1, WP_092210412.1, WP_092212179.1, WP_092213183.1, WP_092212512.1, WP_092212514.1, WP_092210942.1, WP_092210944.1, WP_092211067.1, WP_092215286.1, WP_092209091.1, WP_092209628.1, WP_092207689.1, WP_092210359.1, WP_092215784.1, WP_092209647.1, WP_092209909.1, WP_092214572.1, WP_092211898.1, WP_092211900.1, WP_092211902.1, WP_092211904.1, WP_092210219.1, WP_092210220.1, WP_092210221.1, WP_092207797.1, WP_092209300.1, WP_092211627.1, WP_092211128.1, WP_092211129.1, WP_092211130.1, WP_092211131.1, WP_092210564.1, WP_092213214.1, WP_092210381.1, WP_092211069.1, WP_092208304.1, WP_092207156.1, WP_092212769.1, WP_092210344.1, WP_092211084.1, WP_092213796.1, WP_092209507.1, WP_092211295.1, WP_092211467.1, WP_092212650.1, WP_092211296.1, WP_092208772.1, WP_092208774.1, WP_092215571.1, WP_092213941.1, WP_092210940.1, WP_092215885.1, WP_092211782.1, WP_092211775.1, WP_092211777.1, WP_092211779.1, WP_092213209.1, WP_092208917.1, WP_092208919.1, WP_092208921.1, WP_092208923.1, WP_092211330.1, WP_092211480.1, WP_092211483.1, WP_092211484.1, WP_092211486.1, WP_092211487.1, WP_092211701.1, WP_092213205.1, WP_092214619.1, WP_092207733.1, WP_092207735.1, WP_092210748.1

Subsystem: Transport